Lysosomal oligosaccharide catabolism

Organism: Schizosaccharomyces pombe
Source: Reactome R-SPO-8853383; GO: oligosaccharide catabolic process (GO:0009313)

Inferred computationally, by protein orthology, from the curated human pathway; names of forms and residue numbers follow that pathway's proteins.

Parent pathway: Carbohydrate metabolism

PMID: 2531691, 15647514, 26206502

Steps:

Step 1. MAN2C1 hydrolyses GlcNAc (Man)9 to GlcNAc (Man)5
4 H2O + GlcNAc (Man)9 => 4 Man + GlcNAc (Man)5
Takes place in: cytosol
Catalysed by: MAN2C1:Zn2+, alpha-mannosidase activity (EC 3.2.1.24)
Where:
  GlcNAc (Man)9 = alpha-D-Man-(1->2)-alpha-D-Man-(1->2)-alpha-D-Man-(1->3)-[alpha-D-Man-(1->2)-alpha-D-Man-(1->3)-[alpha-D-Man-(1->2)-alpha-D-Man-(1->6)]-alpha-D-Man-(1->6)]-beta-D-Man-(1->4)-beta-D-GlcNAc
  Man = D-mannopyranose
  GlcNAc (Man)5 = alpha-D-Man-(1->3)-[alpha-D-Man-(1->3)-[alpha-D-Man-(1->6)]-alpha-D-Man-(1->6)]-beta-D-Man-(1->4)-beta-D-GlcNAc
  MAN2C1:Zn2+ = complex of Zn2+, MAN2C1 (ams1)
PMID: 16848760

Participating genes (1): ams1